Organism: Intestinibaculum porci. Proteins placed by automatic annotation (unreviewed entries).

Sub-pathway: iminoaspartate from L-aspartate (oxidase route)
Step 1 of 1: L-aspartate oxidase (EC 1.4.3.16). Genes: SG0102_13400 (A0A3G9J6T4)
  L-aspartate + O2 = iminosuccinate + H2O2 [RHEA:25876]

Sub-pathway: nicotinate D-ribonucleotide from nicotinate
Step 1 of 1: nicotinate phosphoribosyltransferase (EC 6.3.4.21). Genes: SG0102_10960 (A0A3G9J6B5)
  5-phospho-alpha-D-ribose 1-diphosphate + nicotinate + ATP + H2O = nicotinate beta-D-ribonucleotide + ADP + phosphate + diphosphate [RHEA:36163]

Sub-pathway: quinolinate from iminoaspartate
Step 1 of 1: quinolinate synthase (EC 2.5.1.72). Genes: nadA (SG0102_13390, A0A3G9JDB0)
  iminosuccinate + dihydroxyacetone phosphate = quinolinate + phosphate + 2 H2O + H(+) [RHEA:25888]

Sub-pathway: nicotinate D-ribonucleotide from quinolinate
Step 1 of 1: nicotinate-nucleotide diphosphorylase (carboxylating) (EC 2.4.2.19). Genes: SG0102_13410 (A0A3G9J5E9)
  nicotinate beta-D-ribonucleotide + CO2 + diphosphate = quinolinate + 5-phospho-alpha-D-ribose 1-diphosphate + 2 H(+) [RHEA:12733]

Sub-pathway: deamido-NAD(+) from nicotinate D-ribonucleotide
Step 1 of 1: nicotinate-nucleotide adenylyltransferase (EC 2.7.7.18); bis(5'-nucleosyl)-tetraphosphatase (symmetrical) (EC 3.6.1.41). Genes: nadD (SG0102_14840, A0A3G9J6A0)
  nicotinate beta-D-ribonucleotide + ATP + H(+) = deamido-NAD(+) + diphosphate [RHEA:22860]
  P(1),P(4)-bis(5'-adenosyl) tetraphosphate + H2O = 2 ADP + 2 H(+) [RHEA:24252]

Sub-pathway: NAD(+) from deamido-NAD(+) (L-Gln route)
Step 1 of 1: NAD(+) synthase (glutamine-hydrolyzing) (EC 6.3.5.1). Genes: nadE (SG0102_17290, A0A3G9JEK3)
  deamido-NAD(+) + L-glutamine + ATP + H2O = L-glutamate + AMP + diphosphate + NAD(+) + H(+) [RHEA:24384]

Pathway: NAD(+) biosynthesis (cofactor biosynthesis) in Intestinibaculum porci.
